A KEGG organism pathway
Organism: Mesitornis unicolor (brown roatelo) (Eukaryotes > Animals > Birds > other Neoaves)
Projected from a reference pathway through KEGG orthologs, so not all of it need apply to this organism.

## Genes
  CD4 (104543498): T-cell surface glycoprotein CD4 [K06454]
  CXCR4 (104537674): C-X-C chemokine receptor type 4 [K04189]

This pathway is Virion - Human immunodeficiency virus - Mesitornis unicolor (brown roatelo).
KEGG pathway mui03260
Class: Genetic Information Processing > Information processing in viruses
